# Cysteine and methionine metabolism - Mycobacterium ulcerans
KEGG pathway mul00270
Organism: Mycobacterium ulcerans (Prokaryotes > Bacteria > Actinomycetota > Mycobacterium)
Projected from a reference pathway through KEGG orthologs, so not all of it need apply to this organism.
Class: Metabolism > Amino acid metabolism

Cysteine and methionine are sulfur-containing amino acids. Cysteine is synthesized from serine through different pathways in different organism groups. In bacteria and plants, cysteine is converted from serine (via acetylserine) by transfer of hydrogen sulfide. In animals, methionine-derived homocysteine is used as sulfur source and its condensation product with serine (cystathionine) is converted to cysteine. Cysteine is metabolized to pyruvate in multiple routes. Methionine is an essential amino acid, which animals cannot synthesize. In bacteria and plants, methionine is synthesized from aspartate. S-Adenosylmethionine (SAM), synthesized from methionine and ATP, is a methyl group donor in many important transfer reactions including DNA methylation for regulation of gene expression. SAM may also be used to regenerate methionine in the methionine salvage pathway.

## Methionine biosynthesis, aspartate => homoserine => methionine (module M00017, complete in this genome)
Step 1: L-Aspartate => 4-Phospho-L-aspartate. ATP + L-Aspartate <=> ADP + 4-Phospho-L-aspartate (R00480, EC 2.7.2.4). Catalysed by aspartate kinase: ask (MUL_4297).
Step 2: 4-Phospho-L-aspartate => L-Aspartate 4-semialdehyde. L-Aspartate 4-semialdehyde + Orthophosphate + NADP+ <=> 4-Phospho-L-aspartate + NADPH + H+ (R02291, EC 1.2.1.11). Catalysed by aspartate-semialdehyde dehydrogenase: asd (MUL_4296).
Step 3: L-Aspartate 4-semialdehyde <=> L-Homoserine. L-Homoserine + NAD+ <=> L-Aspartate 4-semialdehyde + NADH + H+ (R01773, EC 1.1.1.3). Catalysed by homoserine dehydrogenase: thrA (MUL_3970). Alternatively: L-Homoserine + NADP+ <=> L-Aspartate 4-semialdehyde + NADPH + H+ (R01775, EC 1.1.1.3). Catalysed by homoserine dehydrogenase: thrA.
Step 4: L-Homoserine <=> O-Succinyl-L-homoserine. Succinyl-CoA + L-Homoserine <=> CoA + O-Succinyl-L-homoserine (R01777, EC 2.3.1.46). Catalysed by homoserine O-acetyltransferase/O-succinyltransferase: metA (MUL_1437).
Step 5: O-Succinyl-L-homoserine => L-Cystathionine. O-Succinyl-L-homoserine + L-Cysteine <=> L-Cystathionine + Succinate (R03260, EC 2.5.1.48). Catalysed by cystathionine gamma-synthase: metB (MUL_0201).
Step 6: From the product of step 3: L-Homoserine => O-Phospho-L-homoserine. ATP + L-Homoserine <=> ADP + O-Phospho-L-homoserine (R01771, EC 2.7.1.39). Catalysed by homoserine kinase: thrB (MUL_3968).
Step 7: O-Phospho-L-homoserine => L-Cystathionine. Reaction R13363. No gene is listed for this step.
Step 8: L-Cystathionine => L-Homocysteine. L-Cystathionine + H2O <=> L-Homocysteine + Ammonia + Pyruvate (R01286, EC 4.4.1.13). Catalysed by cysteine-S-conjugate beta-lyase: MUL_2727.
Step 9: L-Homocysteine => L-Methionine. 5-Methyltetrahydrofolate + L-Homocysteine <=> Tetrahydrofolate + L-Methionine (R00946, EC 2.1.1.13). Catalysed by 5-methyltetrahydrofolate--homocysteine methyltransferase: metH (MUL_0395). Alternatively: 5-Methyltetrahydropteroyltri-L-glutamate + L-Homocysteine <=> Tetrahydropteroyltri-L-glutamate + L-Methionine (R04405, EC 2.1.1.14). Catalysed by 5-methyltetrahydropteroyltriglutamate--homocysteine methyltransferase: metE (MUL_0138).

## Cysteine biosynthesis, serine => cysteine (module M00021, complete in this genome)
Step 1: L-Serine <=> O-Acetyl-L-serine. L-Serine + Acetyl-CoA <=> O-Acetyl-L-serine + CoA (R00586, EC 2.3.1.30). Catalysed by serine O-acetyltransferase: cysE (MUL_1464), cysE_1 (MUL_4655).
Step 2: O-Acetyl-L-serine + Hydrogen sulfide => L-Cysteine. O-Acetyl-L-serine + Hydrogen sulfide <=> L-Cysteine + Acetate (R00897, EC 2.5.1.47). Catalysed by cysteine synthase: cysK1 (MUL_1465), cysK (MUL_4259).

## Methionine degradation (module M00035, partly present)
Step 1: L-Methionine => S-Adenosyl-L-methionine. Orthophosphate + Diphosphate + S-Adenosyl-L-methionine <=> ATP + L-Methionine + H2O (R00177, EC 2.5.1.6). Catalysed by S-adenosylmethionine synthetase: metK (MUL_1791).
Step 2: S-Adenosyl-L-methionine => S-Adenosyl-L-homocysteine. Reaction R04858. No gene is listed for this step.
Step 3: S-Adenosyl-L-homocysteine => L-Homocysteine. S-Adenosyl-L-homocysteine + H2O <=> Adenosine + L-Homocysteine (R00192, EC 3.13.2.1). Catalysed by adenosylhomocysteinase: sahH (MUL_2592).
Step 4: L-Serine + L-Homocysteine => L-Cystathionine. L-Serine + L-Homocysteine <=> L-Cystathionine + H2O (R01290, EC 4.2.1.22). Catalysed by cystathionine beta-synthase: cbs (MUL_0203).

## Further reactions
  S-Adenosylmethioninamine => 5'-Methylthioadenosine. S-Adenosylmethioninamine + Putrescine <=> 5'-Methylthioadenosine + Spermidine (R01920, EC 2.5.1.16). Catalysed by spermidine synthase: speE (MUL_1708).
  5'-Methylthioadenosine => 5-Methylthio-D-ribose. 5'-Methylthioadenosine + H2O <=> Adenine + 5-Methylthio-D-ribose (R01401, EC 3.2.2.9). Catalysed by adenosylhomocysteine nucleosidase: mtn (MUL_4862).
  5'-Methylthioadenosine => S-Methyl-5-thio-D-ribose 1-phosphate. 5'-Methylthioadenosine + Orthophosphate <=> Adenine + S-Methyl-5-thio-D-ribose 1-phosphate (R01402, EC 2.4.2.28). Catalysed by 5'-methylthioadenosine phosphorylase: pnp (MUL_0634); purine-nucleoside/S-methyl-5'-thioadenosine phosphorylase / adenosine deaminase: yfiH (MUL_3497).
  S-Adenosyl-L-homocysteine => S-Ribosyl-L-homocysteine. S-Adenosyl-L-homocysteine + H2O <=> S-Ribosyl-L-homocysteine + Adenine (R00194, EC 3.2.2.9). Catalysed by adenosylhomocysteine nucleosidase: mtn.
  Methanethiol => L-Methionine. O-Acetyl-L-homoserine + Methanethiol <=> L-Methionine + Acetate (R00651, EC 2.5.1.49). Catalysed by O-acetylhomoserine (thiol)-lyase: metC (MUL_1438).
  L-Homoserine => O-Acetyl-L-homoserine. Acetyl-CoA + L-Homoserine <=> CoA + O-Acetyl-L-homoserine (R01776, EC 2.3.1.31). Catalysed by homoserine O-acetyltransferase/O-succinyltransferase: metA.
  O-Acetyl-L-homoserine => L-Homocysteine. O-Acetyl-L-homoserine + Hydrogen sulfide <=> L-Homocysteine + Acetate (R01287, EC 2.5.1.49). Catalysed by O-acetylhomoserine (thiol)-lyase: metC.
  O-Acetyl-L-homoserine => L-Homocysteine. O-Acetyl-L-homoserine + Thiosulfate + Thioredoxin + H+ <=> L-Homocysteine + Sulfite + Thioredoxin disulfide + Acetate (R02026). Catalysed by cystathionine gamma-synthase: metB; O-acetylhomoserine (thiol)-lyase: metC.
  O-Acetyl-L-homoserine => L-Cystathionine. O-Acetyl-L-homoserine + L-Cysteine <=> L-Cystathionine + Acetate (R03217, EC 2.5.1.48). Catalysed by cystathionine gamma-synthase: metB.
  O-Succinyl-L-homoserine => 2-Oxobutanoate. O-Succinyl-L-homoserine + H2O <=> 2-Oxobutanoate + Succinate + Ammonia (R00999, EC 2.5.1.48). Catalysed by cystathionine gamma-synthase: metB.
  2-Oxobutanoate <=> (S)-2-Aminobutanoate. (S)-2-Aminobutanoate + 2-Oxoglutarate <=> 2-Oxobutanoate + L-Glutamate (R10991, EC 2.6.1.42). Catalysed by branched-chain amino acid aminotransferase: ilvE (MUL_3570).
  O-Succinyl-L-homoserine => L-Homocysteine. O-Succinyl-L-homoserine + Hydrogen sulfide <=> L-Homocysteine + Succinate (R01288, EC 2.5.1.48). Catalysed by cystathionine gamma-synthase: metB.
  L-Cysteine <=> Pyruvate. L-Cysteine + H2O <=> Hydrogen sulfide + Pyruvate + Ammonia (R00782, EC 4.4.1.13). Catalysed by cysteine-S-conjugate beta-lyase: MUL_2727.
  Mercaptopyruvate => Pyruvate. Mercaptopyruvate + Thioredoxin <=> Hydrogen sulfide + Pyruvate + Thioredoxin disulfide (R03105, EC 2.8.1.2). Catalysed by thiosulfate/3-mercaptopyruvate sulfurtransferase: cysA2 (MUL_0432), sseA (MUL_2635).
  L-Cystine => Thiocysteine. L-Cystine + H2O <=> Pyruvate + Ammonia + Thiocysteine (R02408, EC 4.4.1.13). Catalysed by cysteine-S-conjugate beta-lyase: MUL_2727.
  L-Serine => Dehydroalanine. L-Serine <=> Dehydroalanine + H2O (R00590, EC 4.3.1.17). Catalysed by L-serine dehydratase: sdaA (MUL_4901).
  O-Phospho-L-serine <=> 3-Phosphonooxypyruvate. O-Phospho-L-serine + 2-Oxoglutarate <=> 3-Phosphonooxypyruvate + L-Glutamate (R04173, EC 2.6.1.52). Catalysed by phosphoserine aminotransferase: serC (MUL_0266).
  3-Phosphonooxypyruvate <=> 3-Phospho-D-glycerate. 3-Phospho-D-glycerate + NAD+ <=> 3-Phosphonooxypyruvate + NADH + H+ (R01513, EC 1.1.1.95). Catalysed by D-3-phosphoglycerate dehydrogenase / 2-oxoglutarate reductase: serA2 (MUL_0823), serA1 (MUL_1952).
  O-Phospho-L-serine => L-Cysteine. O-Phospho-L-serine + Hydrogen sulfide <=> L-Cysteine + Orthophosphate (R07274, EC 2.5.1.47). Catalysed by cysteine synthase: cysK1, cysK.
  (2R)-3-Sulfolactate <=> 3-Sulfopyruvate. (2R)-3-Sulfolactate + NAD+ <=> 3-Sulfopyruvate + NADH + H+ (R07136, EC 1.1.1.37). Catalysed by malate dehydrogenase: mdh (MUL_4504).

## Compounds on the reference map, across all species
S-Adenosyl-L-methionine; S-Adenosyl-L-homocysteine; Pyruvate; L-Alanine; L-Aspartate; Glutathione; Sulfate; L-Serine; L-Methionine; Sulfite; L-Cysteine; 2-Oxobutanoate; L-Homocysteine; 5'-Methylthioadenosine; 3-Phospho-D-glycerate; L-Homoserine; Hydrogen sulfide; Methanethiol; L-Aspartate 4-semialdehyde; L-Cystine; L-Cysteate; 3-Sulfino-L-alanine; D-Cysteine; Mercaptopyruvate; O-Acetyl-L-serine; O-Phospho-L-serine; O-Acetyl-L-homoserine; O-Succinyl-L-homoserine; S-Adenosylmethioninamine; 4-Methylthio-2-oxobutanoic acid; 1-Aminocyclopropane-1-carboxylate; L-Homocystine; Thiocysteine; Dehydroalanine; L-Cystathionine; (S)-2-Aminobutanoate; L-Methionine S-oxide; 4-Phospho-L-aspartate; 5-Methylthio-D-ribose; N-Formylmethionine; 3-Phosphonooxypyruvate; S-Inosyl-L-homocysteine; S-Ribosyl-L-homocysteine; S-Methyl-5-thio-D-ribose 1-phosphate; S-Methyl-5-thio-D-ribulose 1-phosphate; Nicotianamine; Aminoacyl-L-methionine; S-Glutathionyl-L-cysteine; 3-Sulfinylpyruvate; 3-Sulfopyruvate; 3-Mercaptolactate; S-Sulfo-L-cysteine; Ethylene; 3-(Methylthio)propanoate; Sulfur dioxide; 1-Deoxy-D-xylulose 5-phosphate; HSO3-; (S)-3-Sulfolactate; (2R)-3-Sulfolactate; 1,2-Dihydroxy-5-(methylthio)pent-1-en-3-one; 2,3-Diketo-5-methylthiopentyl-1-phosphate; 2-Hydroxy-3-keto-5-methylthiopentenyl-1-phosphate; N-Acyl-L-homoserine lactone; 5'-S-Methyl-5'-thioinosine; gamma-L-Glutamyl-L-2-aminobutyrate; Ophthalmate; S-Methyl-1-thio-D-xylulose 5-phosphate

## Modules complete in this genome
  Cysteine biosynthesis, serine => cysteine (M00021)
  Methionine biosynthesis, aspartate => homoserine => methionine (M00017)

## Related pathways
  Glycolysis / Gluconeogenesis; Alanine, aspartate and glutamate metabolism; Glycine, serine and threonine metabolism; Valine, leucine and isoleucine biosynthesis; Taurine and hypotaurine metabolism; Glutathione metabolism; Pyruvate metabolism; Propanoate metabolism; Pantothenate and CoA biosynthesis; Terpenoid backbone biosynthesis; Sulfur metabolism
